# Propionibacterium freudenreichii subsp. shermanii CIRM-BIA1 CIRM-B1AI

Carbohydrate-active enzymes of this genome, by CAZy family (locus or protein name [GenBank protein]).
Taxonomy ID: 754252
Lineage: cellular organisms; Bacteria; Actinobacteria; Actinobacteria (class); Actinobacteridae; Actinomycetales; Propionibacterineae; Propionibacteriaceae; Propionibacterium; Propionibacterium freudenreichii; Propionibacterium freudenreichii subsp. shermanii
Glycoside Hydrolases (GH) in 17 proteins; GlycosylTransferases (GT) in 23 proteins; Carbohydrate Esterases (CE) in 3 proteins; Carbohydrate-Binding Modules (CBM) in 4 proteins

GH2 (2): PFREUD_02370 (LacZ) [CBL55756.1]; PFREUD_19540 [CBL57447.1]
GH3 (2): PFREUD_02640 [CBL55785.1]; PFREUD_20040 [CBL57497.1]
GH13 (4): PFREUD_10650 (TreS) [CBL56588.1]; PFREUD_10660 (GlgE) [CBL56589.1]; PFREUD_23610 (possible fragment) [CBL57876.1]; PFREUD_23740 (AglA) [CBL57888.1]
GH23+CBM50 (1): PFREUD_01080 [CBL55620.1]
GH23 (1): PFREUD_06100 [CBL56140.1]
GH73 (1): PFREUD_00560 [CBL55556.1]
GH77 (2): PFREUD_07470 (Malq1) [CBL56278.1]; PFREUD_21500 (Malq2) [CBL57652.1]
GH95 (1): PFREUD_17500 [CBL57259.1]
GT2 (9): PFREUD_00480 [CBL55548.1]; PFREUD_00500 [CBL55550.1]; PFREUD_00580 (GtfA) [CBL55558.1]; PFREUD_00610 (GtfB) [CBL55561.1]; PFREUD_00620 (GtfC) [CBL55562.1]; PFREUD_00630 (GtfD) [CBL55563.1]; PFREUD_07360 [CBL56267.1]; PFREUD_10950 (DpM) [CBL56618.1]; PFREUD_19370 (GtfF) [CBL57431.1]
GT2+GT2 (1): PFREUD_00520 [CBL55552.1]
GT4 (6): PFREUD_00040 (SqdX) [CBL55504.1]; PFREUD_06090 (GtfE) [CBL56139.1]; PFREUD_06310 [CBL56161.1]; PFREUD_12400 (PimA) [CBL56760.1]; PFREUD_16190 (GlgA) [CBL57117.1]; PFREUD_22290 [CBL57732.1]
GT20 (1): PFREUD_12170 (OtsA) [CBL56737.1]
GT28 (1): PFREUD_15500 (MurG) [CBL57048.1]
GT35 (1): PFREUD_10670 (GlgP) [CBL56590.1]
GT39 (1): PFREUD_17510 [CBL57260.1]
GT51 (2): PFREUD_19400 (PonA) [CBL57433.1]; PFREUD_23640 (Mrc/ponA) [CBL57879.1]
GT83 (1): PFREUD_00430 [CBL55543.1]
CE14 (3): PFREUD_12000 (probable fragment) [CBL56722.1]; PFREUD_17040 [CBL57215.1]; PFREUD_22280 [CBL57731.1]
CBM48+GH13 (3): PFREUD_10630 (GlgB) [CBL56586.1]; PFREUD_10700 [CBL56593.1]; PFREUD_22680 (GlgX) [CBL57772.1]